Teichoic acid biosynthesis - Microlunatus sp. Gsoil 973
KEGG pathway micg00552
Organism: Microlunatus sp. Gsoil 973 (Prokaryotes > Bacteria > Actinomycetota > Microlunatus)
Genes are placed on KEGG's reference pathway by orthology. The organism may not use every step.
Class: Metabolism > Glycan biosynthesis and metabolism

Reactions
di-trans,poly-cis-Undecaprenyl diphosphate => di-trans,poly-cis-Undecaprenyl phosphate. di-trans,poly-cis-Undecaprenyl diphosphate + H2O <=> di-trans,poly-cis-Undecaprenyl phosphate + Orthophosphate (R05627, EC 3.6.1.27). Catalysed by undecaprenyl-diphosphatase: GJV80_10705.
UDP-N-acetyl-D-glucosamine + di-trans,poly-cis-Undecaprenyl phosphate => N-Acetyl-alpha-D-glucosaminyl-diphospho-ditrans,octacis-undecaprenol. UDP-N-acetyl-D-glucosamine + di-trans,poly-cis-Undecaprenyl phosphate <=> N-Acetyl-alpha-D-glucosaminyl-diphospho-ditrans,octacis-undecaprenol + UMP (R12859, EC 2.7.8.33). Catalysed by UDP-GlcNAc:undecaprenyl-phosphate/decaprenyl-phosphate GlcNAc-1-phosphate transferase: GJV80_05375.
CDP-glycerol + 4-O-[(2R)-1-Glycerophospho]-N-acetyl-beta-D-mannosaminyl-(1->4)-N-acetyl-alpha-D-glucosaminyl-diphospho-ditrans,octacis-undecaprenol => PolyGroP-WTA. n CDP-glycerol + 4-O-[(2R)-1-Glycerophospho]-N-acetyl-beta-D-mannosaminyl-(1->4)-N-acetyl-alpha-D-glucosaminyl-diphospho-ditrans,octacis-undecaprenol <=> n CMP + PolyGroP-WTA (R12861, EC 2.7.8.12). Catalysed by CDP-glycerol glycerophosphotransferase: GJV80_06220, GJV80_06225, GJV80_06310, GJV80_09090.
UDP-D-glucose + 1,2-Diacyl-sn-glycerol => beta-Glc-DAG. UDP-D-glucose + 1,2-Diacyl-sn-glycerol <=> UDP + beta-Glc-DAG (R12898, EC 2.4.1.315). Catalysed by processive 1,2-diacylglycerol beta-glucosyltransferase: GJV80_10430.
UDP-D-glucose + beta-Glc-DAG => Glc2-DAG. UDP-D-glucose + beta-Glc-DAG <=> UDP + Glc2-DAG (R12899, EC 2.4.1.315). Catalysed by processive 1,2-diacylglycerol beta-glucosyltransferase: GJV80_10430.

Other genes on the map
GJV80_16105: hypothetical protein [K01005; EC 2.7.8.-]
GJV80_18970: LytR family transcriptional regulator [K01005; EC 2.7.8.-]
GJV80_21875: LytR family transcriptional regulator [K01005; EC 2.7.8.-]
